XMP biosynthesis via de novo pathway in Metarhizium album ARSEF 1941

Class: Purine metabolism. Proteins placed by automatic annotation (unreviewed entries).

Sub-pathway: XMP from IMP
Step 1 of 1: IMP dehydrogenase (EC 1.1.1.205). Genes: MAM_05307 (A0A0B2WL45)
  IMP + NAD(+) + H2O = XMP + NADH + H(+) [RHEA:11708]
